# Photosynthesis > photophosphorylation > photosystem II > assembly > assembly factor (LPA3)

Organism: Solanum lycopersicum
Source: MapMan bin assignment (MapMan store resource 539)

Genes assigned to this bin (1):
- LOC101257480 (protein LPA3)

Identifier: 1.1.1.3.3
Parent bin: Photosynthesis > photophosphorylation > photosystem II > assembly
